Organic anion transport by SLC22 transporters

Organism: Caenorhabditis elegans
Source: Reactome R-CEL-561048; GO: transmembrane transport (GO:0055085)

Inferred computationally, by protein orthology, from the curated human pathway; names of forms and residue numbers follow that pathway's proteins.

Parent pathway: SLC-mediated transport of organic anions

PMID: 12883891, 17245646, 18695391

Steps (the source gives no order):

1. SLC22A12 exchanges extracellular urate for cytosolic LACT
Inputs: LACT [cytosol] + urate [extracellular region]
Outputs: urate [cytosol] + LACT [extracellular region]
Catalyst: Homologues of SLC22A12 [plasma membrane], urate transmembrane transporter activity
Where:
  LACT = (S)-lactate
  urate = 7,9-dihydro-1H-purine-2,6,8(3H)-trione
  Homologues of SLC22A12 = any of A0A0K3AWD3(1-553), A0A238UKL7(1-553), str-176(1-553), SLC22A12 (F17C11.12), SLC22A12 (C06H5.6), oat-1, SLC22A12 (K11D9.3), SLC22A12 (F45E10.2), SLC22A12 (Y57G11C.23), SLC22A12 (F23F12.3/F23F12.1), SLC22A12 (F32H5.4), SLC22A12 (ZK892.3), SLC22A12 (B0252.3), SLC22A12 (C44C10.3), SLC22A12 (C46C2.2), suex-2, pes-23(1-553), SLC22A12 (T22F7.1), oct-2, SLC22A12 (F23F12.13), SLC22A12 (B0361.11), SLC22A12 (Y66D12A.13), SLC22A12 homologue Q9BKR9, oct-1, SLC22A12 (T12B3.2), SLC22A12 (Y51A2D.18)
PMID: 15634722, 12024214
Follows, from another pathway: MCTs mediate proton-coupled transport of monocarboxylates and ketone bodies (in Aspirin ADME); acetate(out) + 2 Na(+)(out) = acetate(in) + 2 Na(+)(in) (in Organic anion transport by SLC5/17/25 transporters); SLC5A12 cotransports Na+ with LACT, PYR, NCA from extracellular region to cytosol (in Organic anion transport by SLC5/17/25 transporters); MCTs mediate proton-coupled transport of monocarboxylates and ketone bodies (in Proton-coupled monocarboxylate transport); lactate + H+ [extracellular] <=> lactate + H+ [cytosol] (in Proton-coupled monocarboxylate transport)
Leads on, in another pathway, to: SLC5A12 cotransports Na+ with LACT, PYR, NCA from extracellular region to cytosol (in Organic anion transport by SLC5/17/25 transporters); acetate(out) + 2 Na(+)(out) = acetate(in) + 2 Na(+)(in) (in Organic anion transport by SLC5/17/25 transporters); MCTs mediate proton-coupled transport of monocarboxylates and ketone bodies (in Proton-coupled monocarboxylate transport); lactate + H+ [extracellular] <=> lactate + H+ [cytosol] (in Proton-coupled monocarboxylate transport); MCTs mediate proton-coupled transport of monocarboxylates and ketone bodies (in Aspirin ADME)

2. OAT1,2,3 transport organic anions with antiport of dicarboxylic acids
Inputs: 2OG [cytosol] + OAT1,2,3 substrates [extracellular region]
Outputs: OAT1,2,3 substrates [cytosol] + 2OG [extracellular region]
Catalyst: OAT1,2,3 [plasma membrane], transmembrane transporter activity
Where:
  2OG = 2-oxoglutarate(2-)
  OAT1,2,3 substrates = any of CIM, pAHP, ACV, urate, cGMP
  CIM = cimetidine [Guide to Pharmacology:1231]
  pAHP = p-aminohippurate
  ACV = acyclovir
  cGMP = 3',5'-cyclic GMP(1-)
  OAT1,2,3 = any of Homologues of SLC22A6, Homologues of SLC22A7 isoform 2, Homologues of SLC22A8
  Homologues of SLC22A6 = any of A0A0K3AWD3(1-563), A0A238UKL7(1-563), str-176(1-563), SLC22A6 (F17C11.12), SLC22A6 (C06H5.6), oat-1, SLC22A6 (K11D9.3), SLC22A6 (F45E10.2), SLC22A6 (Y57G11C.23), SLC22A6 (F23F12.3/F23F12.1), SLC22A6 (F32H5.4), SLC22A6 (ZK892.3), SLC22A6 (B0252.3), SLC22A6 (C44C10.3), SLC22A6 (C46C2.2), suex-2, pes-23(1-563), SLC22A6 (T22F7.1), oct-2, SLC22A6 (F23F12.13), SLC22A6 (B0361.11), SLC22A6 (Y66D12A.13), SLC22A6 homologue Q9BKR9, oct-1, SLC22A6 (T12B3.2), SLC22A6 (Y51A2D.18)
  Homologues of SLC22A7 isoform 2 = any of SLC22A7 isoform 2 homologue A0A0K3AWD3, SLC22A7 isoform 2 homologue A0A238UKL7, str-176(1-548), SLC22A7 isoform 2 (F17C11.12), SLC22A7 isoform 2 (C06H5.6), oat-1, SLC22A7 isoform 2 (K11D9.3), SLC22A7 isoform 2 (F45E10.2), SLC22A7 isoform 2 (Y57G11C.23), SLC22A7 isoform 2 (F23F12.3/F23F12.1), SLC22A7 isoform 2 (F32H5.4), SLC22A7 isoform 2 (ZK892.3), SLC22A7 isoform 2 (B0252.3), SLC22A7 isoform 2 (C44C10.3), SLC22A7 isoform 2 (C46C2.2), suex-2, pes-23(1-548), SLC22A7 isoform 2 (T22F7.1), oct-2, SLC22A7 isoform 2 (F23F12.13), SLC22A7 isoform 2 (B0361.11), SLC22A7 isoform 2 (Y66D12A.13), SLC22A7 isoform 2 homologue Q9BKR9, oct-1, SLC22A7 isoform 2 (T12B3.2), SLC22A7 isoform 2 (Y51A2D.18)
  Homologues of SLC22A8 = any of A0A0K3AWD3(1-542), A0A238UKL7(1-542), str-176(1-542), SLC22A8 (F17C11.12), SLC22A8 (C06H5.6), oat-1, SLC22A8 (K11D9.3), SLC22A8 (F45E10.2), SLC22A8 (Y57G11C.23), SLC22A8 (F23F12.3/F23F12.1), SLC22A8 (F32H5.4), SLC22A8 (ZK892.3), SLC22A8 (B0252.3), SLC22A8 (C44C10.3), SLC22A8 (C46C2.2), suex-2, pes-23(1-542), SLC22A8 (T22F7.1), oct-2, SLC22A8 (F23F12.13), SLC22A8 (B0361.11), SLC22A8 (Y66D12A.13), SLC22A8 homologue Q9BKR9, oct-1, SLC22A8 (T12B3.2), SLC22A8 (Y51A2D.18)
PMID: 12472777, 26377792, 10049739, 15901346, 11327718, 14586168, 9762842, 9887087, 9950961

3. OAT2 and OAT4 mediate transport of sulphate conjugates
Inputs: 2OG [cytosol] + OAT2/4 sulfate conjugate substrates [extracellular region]
Outputs: OAT2/4 sulfate conjugate substrates [cytosol] + 2OG [extracellular region]
Catalyst: OAT2/4 [plasma membrane], secondary active transmembrane transporter activity
Where:
  OAT2/4 sulfate conjugate substrates = any of DHEA-SO4, E1S
  DHEA-SO4 = dehydroepiandrosterone sulfate(1-)
  E1S = estrone 3-sulfate(1-)
  OAT2/4 = any of Homologues of SLC22A7 isoform 2, Homologues of SLC22A11
  Homologues of SLC22A11 = any of A0A0K3AWD3(1-550), A0A238UKL7(1-550), str-176(1-550), SLC22A11 (F17C11.12), SLC22A11 (C06H5.6), oat-1, SLC22A11 (K11D9.3), SLC22A11 (F45E10.2), SLC22A11 (Y57G11C.23), SLC22A11 (F23F12.3/F23F12.1), SLC22A11 (F32H5.4), SLC22A11 (ZK892.3), SLC22A11 (B0252.3), SLC22A11 (C44C10.3), SLC22A11 (C46C2.2), suex-2, pes-23(1-550), SLC22A11 (T22F7.1), oct-2, SLC22A11 (F23F12.13), SLC22A11 (B0361.11), SLC22A11 (Y66D12A.13), SLC22A11 homologue Q9BKR9, oct-1, SLC22A11 (T12B3.2), SLC22A11 (Y51A2D.18)
PMID: 10660625, 15037815, 11327718, 15901346

Participating genes (26): A0A0K3AWD3, A0A238UKL7, B0252.3, B0361.11, C06H5.6, C44C10.3, C46C2.2, F17C11.12, F23F12.13, F23F12.3/F23F12.1, F32H5.4, F45E10.2, K11D9.3, Q9BKR9, T12B3.2, T22F7.1, Y51A2D.18, Y57G11C.23, Y66D12A.13, ZK892.3, oat-1, oct-1, oct-2, pes-23, str-176, suex-2